# Photosynthesis > photophosphorylation > chlororespiration > NADH dehydrogenase-like (NDH) complex > assembly and maintenance > assembly factor (CRR6)

Organism: Marchantia polymorpha
Source: MapMan bin assignment (MapMan store resource 538)

Genes assigned to this bin (1):
- mapoly0095s0056

Identifier: 1.1.8.1.6.5
Parent bin: Photosynthesis > photophosphorylation > chlororespiration > NADH dehydrogenase-like (NDH) complex > assembly and maintenance
